A KEGG organism pathway
Organism: Lepisosteus oculatus (spotted gar) (Eukaryotes > Animals > Fishes > other Actinopterygii)
Genes are placed on KEGG's reference pathway by orthology. The organism may not use every step.

Interactions and regulation (reference wiring, genes placed by orthology):
  fadd activates casp8/casp10/102697829 [CASP8].
  casp8/casp10/102697829 [CASP8] activates casp7/102693931 [CASP7].
  bida/bcl2l11 inhibits bcl2/bcl2l1.
  bcl2/bcl2l1 inhibits zgc:153993 and bak1.
  diabloa inhibits birc2 group (birc2, xiap, birc5a, birc5b).
  birc2 group inhibits casp9, casp7/102693931 [CASP7] and 102691196 [CASP3].
  casp9 activates casp7/102693931 [CASP7] and 102691196 [CASP3].
  htra2 inhibits birc2 group.
  102697328 [SEPT4] inhibits birc2 group.
  cycsb activates apaf1.
  apaf1 activates casp9.
  mapk10/mapk9/mapk8a indirectly activates apaf1.
  birc7 inhibits casp7/102693931 [CASP7].
  ngfr/nradd activates fadd.
  bcl2l1 inhibits bak1.

Genes:
  apaf1 (102694419): apoptotic protease-activating factor [K02084]
  zgc:153993 (102689963): apoptosis regulator BAX [K02159]
  bcl2 (102684940): apoptosis regulator Bcl-2 [K02161]
  102691196: caspase-3-like [K02187; EC 3.4.22.56]
  fadd (102690370): FAS-associated death domain protein [K02373]
  boka (102686080): Bcl-2-related ovarian killer protein [K02561]
  ngfr (102683404): tumor necrosis factor receptor superfamily member 16 [K02583]
  nradd (102692225): tumor necrosis factor receptor superfamily member 16 [K02583]
  casp7 (102691279): caspase-7 isoform X2 [K04397; EC 3.4.22.60]
  102693931: caspase-7-like [K04397; EC 3.4.22.60]
  casp8 (102697443): caspase-8 [K04398; EC 3.4.22.61]
  casp10 (102697635): caspase-8-like [K04398; EC 3.4.22.61]
  102697829: caspase-8-like [K04398; EC 3.4.22.61]
  casp9 (102691575): caspase-9 [K04399; EC 3.4.22.62]
  mapk10 (102687878): mitogen-activated protein kinase 10 isoform X4 [K04440; EC 2.7.11.24]
  mapk9 (102691138): mitogen-activated protein kinase 9 isoform X4 [K04440; EC 2.7.11.24]
  mapk8a (102692400): mitogen-activated protein kinase 8 isoform X1 [K04440; EC 2.7.11.24]
  bcl2l1 (102691042): bcl-2-like protein 1 isoform X2 [K04570]
  xiap (102684651): E3 ubiquitin-protein ligase XIAP [K04725; EC 2.3.2.27]
  bida (107078062): BH3 interacting domain death agonist [K04726]
  becn1 (102687453): beclin-1 isoform X2 [K08334]
  htra2 (102688355): serine protease HTRA2, mitochondrial [K08669; EC 3.4.21.108]
  birc5a (102690217): baculoviral IAP repeat-containing protein 5 [K08731]
  birc5b (102696960): baculoviral IAP repeat-containing protein 5-like isoform X1 [K08731]
  cycsb (102685547): cytochrome c [K08738]
  diabloa (102682493): diablo homolog, mitochondrial [K10522]
  birc6 (102698367): baculoviral IAP repeat-containing protein 6 isoform X1 [K10586; EC 2.3.2.23]
  bak1 (102683790): bcl-2 homologous antagonist/killer [K14021]
  birc2 (102688292): baculoviral IAP repeat-containing protein 2 isoform X1 [K16060]
  birc7 (102683207): baculoviral IAP repeat-containing protein 7 isoform X1 [K16061]
  bcl2l11 (102696791): Bcl-2-like protein 11 [K16341]
  102697328: septin-5-like [K16943]

Name of this pathway: Apoptosis - multiple species - Lepisosteus oculatus (spotted gar)
KEGG pathway loc04215
Class: Cellular Processes > Cell growth and death
